Naphthalene degradation - Anabaena sp. WA102
KEGG pathway awa00626
Organism: Anabaena sp. WA102 (Prokaryotes > Bacteria > Cyanobacteriota > Anabaena)
Projected from a reference pathway through KEGG orthologs, so not all of it need apply to this organism.
Class: Metabolism > Xenobiotics biodegradation and metabolism

Reactions
* 1-Hydroxymethylnaphthalene => 1-Naphthaldehyde. 1-Hydroxymethylnaphthalene + NAD+ <=> 1-Naphthaldehyde + NADH + H+ (R06917, EC 1.1.1.1). Catalysed by S-(hydroxymethyl)glutathione dehydrogenase / alcohol dehydrogenase: AA650_01910.
* (2-Naphthyl)methanol => 2-Naphthaldehyde. (2-Naphthyl)methanol + NAD+ <=> 2-Naphthaldehyde + NADH + H+ (R06927, EC 1.1.1.1). Catalysed by S-(hydroxymethyl)glutathione dehydrogenase / alcohol dehydrogenase: AA650_01910.
